Purine nucleoside salvage in Vicugna pacos

Class: Purine metabolism. Proteins placed by automatic annotation (unreviewed entries).

Member: purine-nucleoside phosphorylase (EC 2.4.2.1). Genes: PNP (A0A6I9IT60)
  guanosine + phosphate = alpha-D-ribose 1-phosphate + guanine [RHEA:13233]
  inosine + phosphate = alpha-D-ribose 1-phosphate + hypoxanthine [RHEA:27646]
  2'-deoxyinosine + phosphate = 2-deoxy-alpha-D-ribose 1-phosphate + hypoxanthine [RHEA:27750]
  2'-deoxyguanosine + phosphate = 2-deoxy-alpha-D-ribose 1-phosphate + guanine [RHEA:27738]
